# Purine metabolism - Moritella sp. 36
KEGG pathway moq00230
Organism: Moritella sp. 36 (Prokaryotes > Bacteria > other Gammaproteobacteria > Moritella)
Genes are placed on KEGG's reference pathway by orthology. The organism may not use every step.
Only part of this genome's gene assignments is listed here.
Class: Metabolism > Nucleotide metabolism

Adenine ribonucleotide degradation, AMP => Urate (module M00958, complete in this genome)
1. AMP => IMP. Reaction R00181.
2. IMP => Inosine. IMP + H2O <=> Inosine + Orthophosphate (R01126, EC 3.1.3.5). Catalysed by 5'-nucleotidase: HWV03_20330; 5'-nucleotidase / UDP-sugar diphosphatase: HWV03_03490.
3. From the substrate of step 1: AMP => Adenosine. AMP + H2O <=> Adenosine + Orthophosphate (R00183, EC 3.1.3.5). Catalysed by 5'-nucleotidase: HWV03_20330; 5'-nucleotidase / UDP-sugar diphosphatase: HWV03_03490.
4. Adenosine => Inosine. Adenosine + H2O <=> Inosine + Ammonia (R01560, EC 3.5.4.4). Catalysed by adenosine deaminase: HWV03_07125; purine-nucleoside/S-methyl-5'-thioadenosine phosphorylase / adenosine deaminase: pgeF (HWV03_02395).
5. Inosine <=> Hypoxanthine. Inosine + Orthophosphate <=> Hypoxanthine + alpha-D-Ribose 1-phosphate (R01863, EC 2.4.2.1). Catalysed by purine-nucleoside phosphorylase: deoD (HWV03_02985); purine-nucleoside/S-methyl-5'-thioadenosine phosphorylase / adenosine deaminase: pgeF.
6. Hypoxanthine => Xanthine. Hypoxanthine + NAD+ + H2O <=> Xanthine + NADH + H+ (R01768, EC 1.17.1.4). Catalysed by xanthine dehydrogenase small subunit: xdhA (HWV03_15815); xanthine dehydrogenase large subunit: xdhB (HWV03_15810).
7. Xanthine => Urate. Xanthine + NAD+ + H2O <=> Urate + NADH + H+ (R02103, EC 1.17.1.4). Catalysed by xanthine dehydrogenase small subunit: xdhA; xanthine dehydrogenase large subunit: xdhB.

Deoxyribonucleotide biosynthesis, ADP/GDP/CDP/UDP => dATP/dGTP/dCTP/dUTP (module M00053, complete in this genome)
1. ADP => dADP. dADP + Thioredoxin disulfide + H2O <=> Thioredoxin + ADP (R02017, EC 1.17.4.1). Catalysed by ribonucleoside-diphosphate reductase alpha chain: nrdA (HWV03_09015); ribonucleoside-diphosphate reductase beta chain: nrdB (HWV03_09010).
2. dADP <=> dATP. ATP + dADP <=> ADP + dATP (R01137, EC 2.7.4.6). Catalysed by nucleoside-diphosphate kinase: ndk (HWV03_18820).
3. New starting compound: GDP => dGDP. dGDP + Thioredoxin disulfide + H2O <=> GDP + Thioredoxin (R02019, EC 1.17.4.1). Catalysed by ribonucleoside-diphosphate reductase alpha chain: nrdA; ribonucleoside-diphosphate reductase beta chain: nrdB.
4. dGDP <=> dGTP. ATP + dGDP <=> ADP + dGTP (R01857, EC 2.7.4.6). Catalysed by nucleoside-diphosphate kinase: ndk.
5. New starting compound: CDP => dCDP. dCDP + Thioredoxin disulfide + H2O <=> Thioredoxin + CDP (R02024, EC 1.17.4.1). Catalysed by ribonucleoside-diphosphate reductase alpha chain: nrdA; ribonucleoside-diphosphate reductase beta chain: nrdB.
6. dCDP => dCTP. ATP + dCDP <=> ADP + dCTP (R02326, EC 2.7.4.6). Catalysed by nucleoside-diphosphate kinase: ndk.
7. New starting compound: UDP => dUDP. dUDP + Thioredoxin disulfide + H2O <=> Thioredoxin + UDP (R02018, EC 1.17.4.1). Catalysed by ribonucleoside-diphosphate reductase alpha chain: nrdA; ribonucleoside-diphosphate reductase beta chain: nrdB.
8. dUDP => dUTP. ATP + dUDP <=> ADP + dUTP (R02331, EC 2.7.4.6). Catalysed by nucleoside-diphosphate kinase: ndk.

Guanine ribonucleotide degradation, GMP => Urate (module M00959, complete in this genome)
1. GMP => Guanosine. GMP + H2O <=> Guanosine + Orthophosphate (R01227, EC 3.1.3.5). Catalysed by 5'-nucleotidase: HWV03_20330; 5'-nucleotidase / UDP-sugar diphosphatase: HWV03_03490.
2. Guanosine <=> Guanine. Guanosine + Orthophosphate <=> Guanine + alpha-D-Ribose 1-phosphate (R02147, EC 2.4.2.1). Catalysed by purine-nucleoside phosphorylase: deoD; purine-nucleoside/S-methyl-5'-thioadenosine phosphorylase / adenosine deaminase: pgeF.
3. Guanine => Xanthine. Guanine + H2O <=> Xanthine + Ammonia (R01676, EC 3.5.4.3). Catalysed by guanine deaminase: guaD (HWV03_15800).
4. Xanthine => Urate. Reaction R02103 (xdhA, xdhB), as in step 7 of module M00958.

Adenine ribonucleotide biosynthesis, IMP => ADP,ATP (module M00049, complete in this genome)
1. IMP => N6-(1,2-Dicarboxyethyl)-AMP. Reaction R01135.
2. N6-(1,2-Dicarboxyethyl)-AMP => AMP. N6-(1,2-Dicarboxyethyl)-AMP <=> Fumarate + AMP (R01083, EC 4.3.2.2). Catalysed by adenylosuccinate lyase: purB (HWV03_05660).
3. AMP <=> ADP. ATP + AMP <=> 2 ADP (R00127, EC 2.7.4.3). Catalysed by adenylate kinase: adk (HWV03_14165).
4. ADP <=> ATP. ATP + NDP <=> ADP + Nucleoside triphosphate (R00331, EC 2.7.4.6). Catalysed by nucleoside-diphosphate kinase: ndk.

De novo purine biosynthesis, PRPP + glutamine => IMP (module M00048, partly present)
1. 5-Phospho-alpha-D-ribose 1-diphosphate + L-Glutamine => 5-Phosphoribosylamine. 5-Phosphoribosylamine + Diphosphate + L-Glutamate <=> L-Glutamine + 5-Phospho-alpha-D-ribose 1-diphosphate + H2O (R01072, EC 2.4.2.14). Catalysed by amidophosphoribosyltransferase: purF (HWV03_06850).
2. 5-Phosphoribosylamine => 5'-Phosphoribosylglycinamide. ATP + 5-Phosphoribosylamine + Glycine <=> ADP + Orthophosphate + 5'-Phosphoribosylglycinamide (R04144, EC 6.3.4.13). Catalysed by phosphoribosylamine---glycine ligase: purD (HWV03_19645).
3. 5'-Phosphoribosylglycinamide => 5'-Phosphoribosyl-N-formylglycinamide. 10-Formyltetrahydrofolate + 5'-Phosphoribosylglycinamide <=> Tetrahydrofolate + 5'-Phosphoribosyl-N-formylglycinamide (R04325, EC 2.1.2.2). Catalysed by phosphoribosylglycinamide formyltransferase 1: purN (HWV03_18640). Alternatively: Formate + ATP + 5'-Phosphoribosylglycinamide <=> ADP + Orthophosphate + 5'-Phosphoribosyl-N-formylglycinamide (R06974, EC 6.3.1.21). Catalysed by phosphoribosylglycinamide formyltransferase 2: purT (HWV03_12810).
4. 5'-Phosphoribosyl-N-formylglycinamide => 2-(Formamido)-N1-(5'-phosphoribosyl)acetamidine. ATP + 5'-Phosphoribosyl-N-formylglycinamide + L-Glutamine + H2O <=> ADP + Orthophosphate + 2-(Formamido)-N1-(5'-phosphoribosyl)acetamidine + L-Glutamate (R04463, EC 6.3.5.3). Catalysed by phosphoribosylformylglycinamidine synthase: purL (HWV03_18245).
5. 2-(Formamido)-N1-(5'-phosphoribosyl)acetamidine => Aminoimidazole ribotide. ATP + 2-(Formamido)-N1-(5'-phosphoribosyl)acetamidine <=> ADP + Orthophosphate + Aminoimidazole ribotide (R04208, EC 6.3.3.1). Catalysed by phosphoribosylformylglycinamidine cyclo-ligase: purM (HWV03_18635).
6. Aminoimidazole ribotide => 5-Carboxyamino-1-(5-phospho-D-ribosyl)imidazole. Reaction R07404.
7. 5-Carboxyamino-1-(5-phospho-D-ribosyl)imidazole <=> 1-(5-Phospho-D-ribosyl)-5-amino-4-imidazolecarboxylate (R07405, EC 5.4.99.18). Catalysed by 5-(carboxyamino)imidazole ribonucleotide mutase: purE (HWV03_00445).
8. 1-(5-Phospho-D-ribosyl)-5-amino-4-imidazolecarboxylate <=> 1-(5'-Phosphoribosyl)-5-amino-4-(N-succinocarboxamide)-imidazole. Reaction R04591.
9. 1-(5'-Phosphoribosyl)-5-amino-4-(N-succinocarboxamide)-imidazole <=> 1-(5'-Phosphoribosyl)-5-amino-4-imidazolecarboxamide. 1-(5'-Phosphoribosyl)-5-amino-4-(N-succinocarboxamide)-imidazole <=> Fumarate + 1-(5'-Phosphoribosyl)-5-amino-4-imidazolecarboxamide (R04559, EC 4.3.2.2). Catalysed by adenylosuccinate lyase: purB.
10. 1-(5'-Phosphoribosyl)-5-amino-4-imidazolecarboxamide => 1-(5'-Phosphoribosyl)-5-formamido-4-imidazolecarboxamide. 10-Formyltetrahydrofolate + 1-(5'-Phosphoribosyl)-5-amino-4-imidazolecarboxamide <=> Tetrahydrofolate + 1-(5'-Phosphoribosyl)-5-formamido-4-imidazolecarboxamide (R04560, EC 2.1.2.3). Catalysed by phosphoribosylaminoimidazolecarboxamide formyltransferase / IMP cyclohydrolase: purH (HWV03_19640).
11. 1-(5'-Phosphoribosyl)-5-formamido-4-imidazolecarboxamide <=> IMP. IMP + H2O <=> 1-(5'-Phosphoribosyl)-5-formamido-4-imidazolecarboxamide (R01127, EC 3.5.4.10). Catalysed by phosphoribosylaminoimidazolecarboxamide formyltransferase / IMP cyclohydrolase: purH.

Purine degradation, xanthine => urea (module M00546, partly present)
1. Xanthine => Urate. Reaction R02103 (xdhA, xdhB), as in step 7 of module M00958.
2. Urate => 5-Hydroxyisourate. Reaction R02106 or R09514.
3. 5-Hydroxyisourate => 5-Hydroxy-2-oxo-4-ureido-2,5-dihydro-1H-imidazole-5-carboxylate. 5-Hydroxyisourate + H2O <=> 5-Hydroxy-2-oxo-4-ureido-2,5-dihydro-1H-imidazole-5-carboxylate (R06601, EC 3.5.2.17). Catalysed by 5-hydroxyisourate hydrolase: uraH (HWV03_15735).
4. 5-Hydroxy-2-oxo-4-ureido-2,5-dihydro-1H-imidazole-5-carboxylate => (S)-Allantoin. 5-Hydroxy-2-oxo-4-ureido-2,5-dihydro-1H-imidazole-5-carboxylate <=> (S)-Allantoin + CO2 (R06604, EC 4.1.1.97). Catalysed by 2-oxo-4-hydroxy-4-carboxy-5-ureidoimidazoline decarboxylase: uraD (HWV03_15745).
5. (S)-Allantoin <=> Allantoate. (S)-Allantoin + H2O <=> Allantoate (R02425, EC 3.5.2.5). Catalysed by allantoinase: puuE (HWV03_15740).
6. Allantoate <=> Urea. Allantoate + H2O <=> (S)-Ureidoglycolate + Urea (R02422, EC 3.5.3.4). Catalysed by allantoicase: alc (HWV03_15750).

Guanine ribonucleotide biosynthesis, IMP => GDP,GTP (module M00050, partly present)
1. IMP => Xanthosine 5'-phosphate. IMP + NAD+ + H2O <=> Xanthosine 5'-phosphate + NADH + H+ (R01130, EC 1.1.1.205). Catalysed by IMP dehydrogenase: guaB (HWV03_18460).
2. Xanthosine 5'-phosphate => GMP. Reaction R01230 or R01231.
3. GMP <=> GDP. ATP + GMP <=> ADP + GDP (R00332, EC 2.7.4.8). Catalysed by guanylate kinase: gmk (HWV03_21675).
4. GDP <=> GTP. ATP + GDP <=> ADP + GTP (R00330, EC 2.7.4.6). Catalysed by nucleoside-diphosphate kinase: ndk.

Further reactions
  1-(5'-Phosphoribosyl)-5-amino-4-imidazolecarboxamide <=> 5-Amino-4-imidazolecarboxyamide. 1-(5'-Phosphoribosyl)-5-amino-4-imidazolecarboxamide + Diphosphate <=> 5-Amino-4-imidazolecarboxyamide + 5-Phospho-alpha-D-ribose 1-diphosphate (R04378, EC 2.4.2.7). Catalysed by adenine phosphoribosyltransferase: apt (HWV03_07505).
  AMP => Adenine. AMP + H2O <=> Adenine + D-Ribose 5-phosphate (R00182, EC 3.2.2.4). Catalysed by pyrimidine/purine-5'-nucleotide nucleosidase: HWV03_02630.
  Hypoxanthine => IMP. IMP + Diphosphate <=> Hypoxanthine + 5-Phospho-alpha-D-ribose 1-diphosphate (R01132, EC 2.4.2.8). Catalysed by hypoxanthine phosphoribosyltransferase: hpt (HWV03_03110).
  Adenine <=> Deoxyadenosine. Deoxyadenosine + Orthophosphate <=> Adenine + 2-Deoxy-D-ribose 1-phosphate (R02557, EC 2.4.2.1). Catalysed by purine-nucleoside phosphorylase: deoD.
  dAMP <=> dADP. ATP + dAMP <=> ADP + dADP (R01547, EC 2.7.4.3). Catalysed by adenylate kinase: adk.
  dAMP <=> Deoxyadenosine. dAMP + H2O <=> Deoxyadenosine + Orthophosphate (R02088, EC 3.1.3.5, 3.1.3.89). Catalysed by 5'-nucleotidase: HWV03_20330; 5'-deoxynucleotidase: yfbR (HWV03_05005); 5'-nucleotidase / UDP-sugar diphosphatase: HWV03_03490.
  Deoxyadenosine => Deoxyinosine. Deoxyadenosine + H2O <=> Deoxyinosine + Ammonia (R02556, EC 3.5.4.4). Catalysed by adenosine deaminase: HWV03_07125.
  Deoxyinosine <=> Hypoxanthine. Deoxyinosine + Orthophosphate <=> Hypoxanthine + 2-Deoxy-D-ribose 1-phosphate (R02748, EC 2.4.2.1). Catalysed by purine-nucleoside phosphorylase: deoD.
  AMP <=> Adenine. AMP + Diphosphate <=> Adenine + 5-Phospho-alpha-D-ribose 1-diphosphate (R00190, EC 2.4.2.7). Catalysed by adenine phosphoribosyltransferase: apt.
  Adenosine <=> Adenine. Adenosine + Orthophosphate <=> Adenine + alpha-D-Ribose 1-phosphate (R01561, EC 2.4.2.1). Catalysed by purine-nucleoside phosphorylase: deoD; purine-nucleoside/S-methyl-5'-thioadenosine phosphorylase / adenosine deaminase: pgeF.
  Xanthine => Xanthosine 5'-phosphate. Xanthosine 5'-phosphate + Diphosphate <=> Xanthine + 5-Phospho-alpha-D-ribose 1-diphosphate (R02142, EC 2.4.2.22, 2.4.2.8). Catalysed by hypoxanthine phosphoribosyltransferase: hpt; xanthine phosphoribosyltransferase: gpt (HWV03_19270).
  Xanthosine 5'-phosphate => Xanthosine. Xanthosine 5'-phosphate + H2O <=> Xanthosine + Orthophosphate (R02719, EC 3.1.3.5). Catalysed by 5'-nucleotidase: HWV03_20330; 5'-nucleotidase / UDP-sugar diphosphatase: HWV03_03490.
  Xanthosine <=> Xanthine. Xanthosine + Orthophosphate <=> Xanthine + alpha-D-Ribose 1-phosphate (R02297, EC 2.4.2.1). Catalysed by purine-nucleoside phosphorylase: deoD.
  (S)-Ureidoglycolate <=> Urea + Glyoxylate. (S)-Ureidoglycolate <=> Glyoxylate + Urea (R00776, EC 4.3.2.3). Catalysed by ureidoglycolate lyase: HWV03_15755.
  ATP => AMP. ATP + H2O <=> AMP + Diphosphate (R00087, EC 3.6.1.9). Catalysed by nucleoside triphosphate diphosphatase: mazG (HWV03_19975).
  3',5'-Cyclic AMP => AMP. 3',5'-Cyclic AMP + H2O <=> AMP (R00191, EC 3.1.4.53). Catalysed by 3',5'-cyclic-AMP phosphodiesterase: cpdA (HWV03_01790).
  ATP => dATP. ATP + Formate <=> dATP + CO2 + H2O (R11634, EC 1.1.98.6). Catalysed by ribonucleoside-triphosphate reductase (formate): nrdD (HWV03_15425).
  Guanine => GMP. GMP + Diphosphate <=> Guanine + 5-Phospho-alpha-D-ribose 1-diphosphate (R01229, EC 2.4.2.22, 2.4.2.8). Catalysed by hypoxanthine phosphoribosyltransferase: hpt; xanthine phosphoribosyltransferase: gpt.
  dGMP <=> Deoxyguanosine. dGMP + H2O <=> Deoxyguanosine + Orthophosphate (R01968, EC 3.1.3.5, 3.1.3.89). Catalysed by 5'-nucleotidase: HWV03_20330; 5'-deoxynucleotidase: yfbR; 5'-nucleotidase / UDP-sugar diphosphatase: HWV03_03490.
  dGMP <=> dGDP. ATP + dGMP <=> ADP + dGDP (R02090, EC 2.7.4.8). Catalysed by guanylate kinase: gmk.
  N6-Succino-2-amino-2'-deoxyadenylate => dZMP. N6-Succino-2-amino-2'-deoxyadenylate <=> dZMP + Fumarate (R12851, EC 4.3.2.2). Catalysed by adenylosuccinate lyase: purB.
  dZMP => dZDP. dZMP + ATP <=> dZDP + ADP (R12852, EC 2.7.4.8). Catalysed by guanylate kinase: gmk.
  dZDP => dZTP. dZDP + ATP <=> dZTP + ADP (R12853, EC 2.7.4.6). Catalysed by nucleoside-diphosphate kinase: ndk.
  Deoxyguanosine <=> Guanine. Deoxyguanosine + Orthophosphate <=> Guanine + 2-Deoxy-D-ribose 1-phosphate (R01969, EC 2.4.2.1). Catalysed by purine-nucleoside phosphorylase: deoD.
  GTP => GMP. GTP + H2O <=> GMP + Diphosphate (R00426, EC 3.6.1.9). Catalysed by nucleoside triphosphate diphosphatase: mazG.
  GTP => Guanosine 3'-diphosphate 5'-triphosphate. ATP + GTP <=> AMP + Guanosine 3'-diphosphate 5'-triphosphate (R00429, EC 2.7.6.5). Catalysed by GTP pyrophosphokinase: relA (HWV03_19985); GTP diphosphokinase / guanosine-3',5'-bis(diphosphate) 3'-diphosphatase: spoT (HWV03_21685).
  Guanosine 3'-diphosphate 5'-triphosphate <=> Guanosine 3',5'-bis(diphosphate). Guanosine 3'-diphosphate 5'-triphosphate + H2O <=> Guanosine 3',5'-bis(diphosphate) + Orthophosphate (R03409, EC 3.6.1.11, 3.6.1.40). Catalysed by exopolyphosphatase / guanosine-5'-triphosphate,3'-diphosphate pyrophosphatase: gppA (HWV03_22150).
  Guanosine 3',5'-bis(diphosphate) <=> GDP. Guanosine 3',5'-bis(diphosphate) + H2O <=> GDP + Diphosphate (R00336, EC 3.1.7.2). Catalysed by GTP diphosphokinase / guanosine-3',5'-bis(diphosphate) 3'-diphosphatase: spoT.
  GTP => dGTP. GTP + Formate <=> dGTP + CO2 + H2O (R11633, EC 1.1.98.6). Catalysed by ribonucleoside-triphosphate reductase (formate): nrdD.
  ITP => IDP. ITP + H2O <=> IDP + Orthophosphate (R00719, EC 3.6.1.73). Catalysed by inosine/xanthosine triphosphatase: yjjX (HWV03_09750).
  IDP <=> ITP. ATP + IDP <=> ADP + ITP (R00722, EC 2.7.4.6). Catalysed by nucleoside-diphosphate kinase: ndk.
  ITP => IMP. ITP + H2O <=> IMP + Diphosphate (R00720, EC 3.6.1.66, 3.6.1.8). Catalysed by nucleoside triphosphate diphosphatase: mazG.
  ADP-ribose => D-Ribose 5-phosphate. ADP-ribose + H2O <=> AMP + D-Ribose 5-phosphate (R01054, EC 3.6.1.13, 3.6.1.-). Catalysed by ADP-ribose diphosphatase: nudF (HWV03_01785); ADP compounds hydrolase: nudE (HWV03_20735).
  alpha-D-Ribose 1-phosphate <=> D-Ribose 5-phosphate (R01057, EC 5.4.2.2). Catalysed by phosphoglucomutase: HWV03_11035.
  dIDP <=> dITP. ATP + dIDP <=> ADP + dITP (R03530, EC 2.7.4.6). Catalysed by nucleoside-diphosphate kinase: ndk.
  2',3'-Cyclic AMP => 3'-AMP. 2',3'-Cyclic AMP + H2O <=> 3'-AMP (R03537, EC 3.1.4.16). Catalysed by 2',3'-cyclic-nucleotide 2'-phosphodiesterase / 3'-nucleotidase: HWV03_13270.
  3'-AMP => Adenosine. 3'-AMP + H2O <=> Adenosine + Orthophosphate (R01562, EC 3.1.3.6). Catalysed by 2',3'-cyclic-nucleotide 2'-phosphodiesterase / 3'-nucleotidase: HWV03_13270.
  2',3'-Cyclic GMP => Guanosine 3'-phosphate. 2',3'-Cyclic GMP + H2O <=> Guanosine 3'-phosphate (R05135, EC 3.1.4.16). Catalysed by 2',3'-cyclic-nucleotide 2'-phosphodiesterase / 3'-nucleotidase: HWV03_13270.
  Guanosine 3'-phosphate => Guanosine. Guanosine 3'-phosphate + H2O <=> Guanosine + Orthophosphate (R02148, EC 3.1.3.6). Catalysed by 2',3'-cyclic-nucleotide 2'-phosphodiesterase / 3'-nucleotidase: HWV03_13270.
  Sulfate => Adenylyl sulfate. ATP + Sulfate <=> Diphosphate + Adenylyl sulfate (R00529, EC 2.7.7.4). Catalysed by sulfate adenylyltransferase subunit 1: cysN (HWV03_03230), cysN (HWV03_19050); sulfate adenylyltransferase subunit 2: cysD (HWV03_03220), cysD (HWV03_19055).
  Adenylyl sulfate => 3'-Phosphoadenylyl sulfate. ATP + Adenylyl sulfate <=> ADP + 3'-Phosphoadenylyl sulfate (R00509, EC 2.7.1.25). Catalysed by adenylylsulfate kinase: cysC (HWV03_03225), cysC (HWV03_19040).

Modules complete in this genome
  Adenine ribonucleotide biosynthesis, IMP => ADP,ATP (M00049)
  Deoxyribonucleotide biosynthesis, ADP/GDP/CDP/UDP => dATP/dGTP/dCTP/dUTP (M00053)
  Guanine ribonucleotide degradation, GMP => Urate (M00959)
  Adenine ribonucleotide degradation, AMP => Urate (M00958)
